Erythritol degradation in Sphingomonas parva (ex Maeng et al. 2020)

Class: Carbohydrate metabolism. Proteins placed by automatic annotation (unreviewed entries).

Member: L-erythrulose-1-phosphate isomerase (EC 5.3.1.33). Genes: tpiA (E2493_15535, A0A4Y8ZPU3)
  L-erythrulose 1-phosphate = D-erythrulose 4-phosphate [RHEA:49588]
